EMBL GEMs Thermotoga caldifontis AZM44c09: Pentose phosphate pathway
Organism: Thermotoga caldifontis AZM44c09
11 reactions and 10 genes.
The model file names no subsystems; reactions are grouped by the subsystem or pathway that their identifiers have in BiGG, VMH, KEGG or MetaCyc, so a group may be only a fragment of its pathway.

1. 2-dehydro-3-deoxy-phosphogluconate aldolase (EDA), EC 4.1.2.55
   2-Dehydro-3-deoxy-D-gluconate 6-phosphate => Glyceraldehyde 3-phosphate + Pyruvate  (cytosol)
   Genes: WP_041076767.1 or WP_041078265.1

2. Transaldolase (TALA), EC 2.2.1.2
   Glyceraldehyde 3-phosphate + Sedoheptulose 7-phosphate <=> D-Erythrose 4-phosphate + D-Fructose 6-phosphate  (cytosol)
   Genes: WP_041075982.1

3. Sedoheptulose 1,7-bisphosphate D-glyceraldehyde-3-phosphate-lyase (FBA3), EC 4.1.2.13
   Sedoheptulose 1,7-bisphosphate <=> Dihydroxyacetone phosphate + D-Erythrose 4-phosphate  (cytosol)

4. Transketolase (TKT2), EC 2.2.1.1
   D-Erythrose 4-phosphate + D-Xylulose 5-phosphate <=> D-Fructose 6-phosphate + Glyceraldehyde 3-phosphate  (cytosol)
   Genes: WP_041077198.1

5. Transketolase (TKT1), EC 2.2.1.1
   Alpha-D-Ribose 5-phosphate + D-Xylulose 5-phosphate <=> Glyceraldehyde 3-phosphate + Sedoheptulose 7-phosphate  (cytosol)
   Genes: WP_041077198.1

6. Phosphofructokinase (s7p) (PFK_3), EC 2.7.1.11
   ATP + Sedoheptulose 7-phosphate => ADP + H+ + Sedoheptulose 1,7-bisphosphate  (cytosol)
   Genes: WP_041078066.1

7. Glucose 6-phosphate dehydrogenase (G6PDH2r), EC 1.1.1.49
   D-Glucose 6-phosphate + NADP+ <=> 6-phospho-D-glucono-1,5-lactone + H+ + NADPH  (cytosol)
   Genes: WP_041075503.1

8. 6-phosphogluconolactonase (PGL), EC 3.1.1.31
   6-phospho-D-glucono-1,5-lactone + H2O => 6-Phospho-D-gluconate + H+  (cytosol)
   Genes: WP_041075501.1

9. Phosphogluconate dehydrogenase (GND), EC 1.1.1.44
   6-Phospho-D-gluconate + NADP+ => CO2 + NADPH + D-Ribulose 5-phosphate  (cytosol)
   Genes: WP_041077363.1

10. Ribulose 5-phosphate 3-epimerase (RPE), EC 5.1.3.1
   D-Ribulose 5-phosphate <=> D-Xylulose 5-phosphate  (cytosol)
   Genes: WP_041075417.1

11. Ribose-5-phosphate isomerase (RPI), EC 5.3.1.6
   Alpha-D-Ribose 5-phosphate <=> D-Ribulose 5-phosphate  (cytosol)
   Genes: WP_041077894.1